A KEGG organism pathway
Organism: Mesorhizobium amorphae (Prokaryotes > Bacteria > Alphaproteobacteria > Mesorhizobium)
Projected from a reference pathway through KEGG orthologs, so not all of it need apply to this organism.

Reaction sequence 1:
1. L-Valine <=> 3-Methyl-2-oxobutanoic acid. L-Valine + 2-Oxoglutarate <=> 3-Methyl-2-oxobutanoic acid + L-Glutamate (R01214, EC 2.6.1.42). Catalysed by branched-chain amino acid aminotransferase: A6B35_12470, A6B35_26300.
2. 3-Methyl-2-oxobutanoic acid => 2-Dehydropantoate. 5,10-Methylenetetrahydrofolate + 3-Methyl-2-oxobutanoic acid + H2O <=> Tetrahydrofolate + 2-Dehydropantoate (R01226, EC 2.1.2.11). Catalysed by 3-methyl-2-oxobutanoate hydroxymethyltransferase: A6B35_05095, A6B35_26415, A6B35_20230, A6B35_14780, A6B35_31405, A6B35_30420.
3. 2-Dehydropantoate <=> (R)-Pantoate. (R)-Pantoate + NADP+ <=> 2-Dehydropantoate + NADPH + H+ (R02472, EC 1.1.1.169). Catalysed by 2-dehydropantoate 2-reductase: A6B35_04585, A6B35_11425.
4. New starting compound: L-Aspartate => beta-Alanine. L-Aspartate <=> beta-Alanine + CO2 (R00489, EC 4.1.1.11). Catalysed by aspartate 1-decarboxylase: A6B35_30470.
5. (R)-Pantoate + beta-Alanine => Pantothenate. ATP + (R)-Pantoate + beta-Alanine <=> AMP + Diphosphate + Pantothenate (R02473, EC 6.3.2.1). Catalysed by pantoate--beta-alanine ligase: A6B35_20235, A6B35_31385.

Reaction sequence 2:
1. Pantothenate => D-4'-Phosphopantothenate. ATP + Pantothenate <=> ADP + D-4'-Phosphopantothenate (R03018, EC 2.7.1.33). Catalysed by type I pantothenate kinase: A6B35_05025.
2. D-4'-Phosphopantothenate => (R)-4'-Phosphopantothenoyl-L-cysteine. CTP + D-4'-Phosphopantothenate + L-Cysteine <=> CMP + Diphosphate + (R)-4'-Phosphopantothenoyl-L-cysteine (R04231, EC 6.3.2.5). Catalysed by phosphopantothenoylcysteine decarboxylase / phosphopantothenate---cysteine ligase: A6B35_28305.
3. (R)-4'-Phosphopantothenoyl-L-cysteine => Pantetheine 4'-phosphate. (R)-4'-Phosphopantothenoyl-L-cysteine <=> Pantetheine 4'-phosphate + CO2 (R03269, EC 4.1.1.36). Catalysed by phosphopantothenoylcysteine decarboxylase / phosphopantothenate---cysteine ligase: A6B35_28305.
4. Pantetheine 4'-phosphate <=> Dephospho-CoA. ATP + Pantetheine 4'-phosphate <=> Diphosphate + Dephospho-CoA (R03035, EC 2.7.7.3). Catalysed by pantetheine-phosphate adenylyltransferase: A6B35_18405.
5. Dephospho-CoA => CoA. ATP + Dephospho-CoA <=> ADP + CoA (R00130, EC 2.7.1.24). Catalysed by dephospho-CoA kinase: A6B35_03865.

Reaction sequence 3:
1. Uracil <=> 5,6-Dihydrouracil. 5,6-Dihydrouracil + NAD+ <=> Uracil + NADH + H+ (R00977, EC 1.3.1.1). Catalysed by dihydropyrimidine dehydrogenase (NAD+) subunit PreT: A6B35_23305; dihydropyrimidine dehydrogenase (NAD+) subunit PreA: A6B35_23300.
2. 5,6-Dihydrouracil => 3-Ureidopropionate. 5,6-Dihydrouracil + H2O <=> 3-Ureidopropionate (R02269, EC 3.5.2.2). Catalysed by dihydropyrimidinase: A6B35_10440, A6B35_23245.
3. 3-Ureidopropionate => beta-Alanine. 3-Ureidopropionate + H2O <=> beta-Alanine + CO2 + Ammonia (R00905, EC 3.5.1.6). Catalysed by beta-ureidopropionase / N-carbamoyl-L-amino-acid hydrolase: A6B35_10460, A6B35_23250, A6B35_31815.
4. New starting compound: Thymine => (R)-5,6-Dihydrothymine. (R)-5,6-Dihydrothymine + NAD+ <=> Thymine + NADH + H+ (R11026, EC 1.3.1.1). Catalysed by dihydropyrimidine dehydrogenase (NAD+) subunit PreT: A6B35_23305; dihydropyrimidine dehydrogenase (NAD+) subunit PreA: A6B35_23300.
5. (R)-5,6-Dihydrothymine => (R)-3-Ureidoisobutyrate. (R)-5,6-Dihydrothymine + H2O <=> (R)-3-Ureidoisobutyrate (R03055, EC 3.5.2.2). Catalysed by dihydropyrimidinase: A6B35_10440, A6B35_23245.
6. (R)-3-Ureidoisobutyrate => (R)-3-Amino-2-methylpropanoate. (R)-3-Ureidoisobutyrate + H2O <=> (R)-3-Amino-2-methylpropanoate + CO2 + Ammonia (R04666, EC 3.5.1.6). Catalysed by beta-ureidopropionase / N-carbamoyl-L-amino-acid hydrolase: A6B35_10460, A6B35_23250, A6B35_31815.

Further reactions:
  3-Aminopropanal => beta-Alanine. 3-Aminopropanal + NAD+ + H2O <=> beta-Alanine + NADH + H+ (R00904, EC 1.2.1.3). Catalysed by aldehyde dehydrogenase (NAD+): A6B35_06190, A6B35_10605, A6B35_11355, A6B35_16790, A6B35_24905.
  Pantetheine 4'-phosphate <=> Dephospho-CoA. Dephospho-CoA + H2O <=> Pantetheine 4'-phosphate + AMP (R03036, EC 3.6.1.9). Catalysed by nucleoside triphosphate diphosphatase: A6B35_19410.
  CoA + Apo-[acyl-carrier protein] => Acyl-carrier protein + Adenosine 3',5'-bisphosphate. CoA + Apo-[acyl-carrier protein] <=> Adenosine 3',5'-bisphosphate + Acyl-carrier protein (R01625, EC 2.7.8.7). Catalysed by holo-[acyl-carrier protein] synthase: A6B35_12930.
  Pyruvate => (S)-2-Acetolactate. (S)-2-Acetolactate + CO2 <=> 2 Pyruvate (R00226, EC 2.2.1.6). Catalysed by acetolactate synthase I/II/III large subunit: A6B35_00780, A6B35_06275, A6B35_23190, A6B35_24170, A6B35_22535; acetolactate synthase I/III small subunit: A6B35_22530.
  (S)-2-Acetolactate => (R)-2,3-Dihydroxy-3-methylbutanoate. (R)-2,3-Dihydroxy-3-methylbutanoate + NADP+ <=> (S)-2-Acetolactate + NADPH + H+ (R04439, EC 1.1.1.86). Catalysed by ketol-acid reductoisomerase: A6B35_22400.
  (R)-2,3-Dihydroxy-3-methylbutanoate => 3-Methyl-2-oxobutanoic acid. (R)-2,3-Dihydroxy-3-methylbutanoate <=> 3-Methyl-2-oxobutanoic acid + H2O (R04441, EC 4.2.1.9). Catalysed by dihydroxy-acid dehydratase: A6B35_06985, A6B35_21235.
  Pantetheine => Pantetheine 4'-phosphate. ATP + Pantetheine <=> ADP + Pantetheine 4'-phosphate (R02971, EC 2.7.1.33). Catalysed by type I pantothenate kinase: A6B35_05025.
  N-((R)-Pantothenoyl)-L-cysteine => (R)-4'-Phosphopantothenoyl-L-cysteine. ATP + N-((R)-Pantothenoyl)-L-cysteine <=> ADP + (R)-4'-Phosphopantothenoyl-L-cysteine (R04391, EC 2.7.1.33). Catalysed by type I pantothenate kinase: A6B35_05025.

This pathway is Pantothenate and CoA biosynthesis - Mesorhizobium amorphae.
KEGG pathway mamo00770
Class: Metabolism > Metabolism of cofactors and vitamins

Modules complete in this genome:
  Valine/isoleucine biosynthesis, pyruvate => valine / 2-oxobutanoate => isoleucine (M00019)
  Pyrimidine degradation, uracil => beta-alanine, thymine => 3-aminoisobutanoate (M00046)
  Pantothenate biosynthesis, valine/L-aspartate => pantothenate (M00119)
  Coenzyme A biosynthesis, pantothenate => CoA (M00120)
